RNA processing > pre-RNA splicing > spliceosome-associated non-snRNP factor activities > RNA chaperone (RZ1)
Arabidopsis thaliana, MapMan bin assignment (MapMan store resource 532)

Identifier: 16.1.4.13
Parent bin: RNA processing > pre-RNA splicing > spliceosome-associated non-snRNP factor activities

Genes assigned to this bin (3):
- AtRZ-1c (RNA-binding (RRM/RBD/RNP motifs) family protein with retrovirus zinc finger-like domain-containing protein)
- ATRZ-1A (RNA-binding (RRM/RBD/RNP motifs) family protein with retrovirus zinc finger-like domain-containing protein)
- AtRZ-1b (RNA-binding (RRM/RBD/RNP motifs) family protein with retrovirus zinc finger-like domain-containing protein)
